Polypeptide chain elongation in Flavobacterium sediminis

Class: Protein biosynthesis. Proteins placed by automatic annotation (unreviewed entries).

Other members. Genes: efp (DI487_15090, A0A2U8QXU9)
